Pentose phosphate pathway in Aspergillus coremiiformis

Class: Carbohydrate degradation. Proteins placed by automatic annotation (unreviewed entries).

Sub-pathway: D-ribose 5-phosphate from D-ribulose 5-phosphate (non-oxidative stage)
Step 1 of 1: ribose-5-phosphate isomerase (EC 5.3.1.6). Genes: BDV28DRAFT_127134 (A0A5N6ZHT5)
  aldehydo-D-ribose 5-phosphate = D-ribulose 5-phosphate [RHEA:14657]

Sub-pathway: D-glyceraldehyde 3-phosphate and beta-D-fructose 6-phosphate from D-ribose 5-phosphate and D-xylulose 5-phosphate (non-oxidative stage)
Step 2 of 3: transaldolase (EC 2.2.1.2). Genes: BDV28DRAFT_141532 (A0A5N6YVY7), BDV28DRAFT_135642 (A0A5N6Z3A3)
  D-sedoheptulose 7-phosphate + D-glyceraldehyde 3-phosphate = D-erythrose 4-phosphate + beta-D-fructose 6-phosphate [RHEA:17053]

Sub-pathway: D-ribulose 5-phosphate from D-glucose 6-phosphate (oxidative stage)
Step 1 of 3: glucose-6-phosphate dehydrogenase (NADP(+)) (EC 1.1.1.49); glucose-6-phosphate dehydrogenase [NAD(P)(+)] (EC 1.1.1.363). Genes: BDV28DRAFT_140079 (A0A5N6YWY4)
  D-glucose 6-phosphate + NADP(+) = 6-phospho-D-glucono-1,5-lactone + NADPH + H(+) [RHEA:15841]
Step 2 of 3: 6-phosphogluconolactonase (EC 3.1.1.31). Genes: BDV28DRAFT_134025 (A0A5N6Z847)
  6-phospho-D-glucono-1,5-lactone + H2O = 6-phospho-D-gluconate + H(+) [RHEA:12556]
Step 3 of 3: phosphogluconate dehydrogenase (NADP(+)-dependent, decarboxylating) (EC 1.1.1.44). Genes: BDV28DRAFT_139937 (A0A5N6YXZ7)
  6-phospho-D-gluconate + NADP(+) = D-ribulose 5-phosphate + CO2 + NADPH [RHEA:10116]

Sub-pathway: D-xylulose 5-phosphate from D-ribulose 5-phosphate (non-oxidative stage)
Step 1 of 1: ribulose-phosphate 3-epimerase (EC 5.1.3.1). Genes: BDV28DRAFT_91079 (A0A5N6Z995)
  D-ribulose 5-phosphate = D-xylulose 5-phosphate [RHEA:13677]
